Organism: Pauljensenia hongkongensis. Proteins placed by automatic annotation (unreviewed entries).

Sub-pathway: L-seryl-tRNA(Sec) from L-serine and tRNA(Sec)
Step 1 of 1: serine--tRNA ligase (EC 6.1.1.11). Genes: serS (BH719_06115, A0A1D8B2V7)
  tRNA(Ser) + L-serine + ATP = L-seryl-tRNA(Ser) + AMP + diphosphate + H(+) [RHEA:12292]
  tRNA(Sec) + L-serine + ATP = L-seryl-tRNA(Sec) + AMP + diphosphate + H(+) [RHEA:42580]

Pathway: selenocysteinyl-tRNA(Sec) biosynthesis (aminoacyl-trna biosynthesis) in Pauljensenia hongkongensis.
